2-deoxy-D-ribose 1-phosphate degradation in Cuspidothrix issatschenkoi CHARLIE-1

Class: Carbohydrate degradation. Proteins placed by automatic annotation (unreviewed entries).

Sub-pathway: D-glyceraldehyde 3-phosphate and acetaldehyde from 2-deoxy-alpha-D-ribose 1-phosphate
Step 2 of 2: deoxyribose-phosphate aldolase (EC 4.1.2.4). Genes: deoC (CUN59_01590, A0A2S6CZ37)
  2-deoxy-D-ribose 5-phosphate = D-glyceraldehyde 3-phosphate + acetaldehyde [RHEA:12821]
